One subsystem of EMBL GEMs Helicobacter suis HS1, a genome-scale metabolic model of Helicobacter suis HS1: 8 reactions and 12 genes.
The model file names no subsystems; reactions are grouped by the subsystem or pathway that their identifiers have in BiGG, VMH, KEGG or MetaCyc, so a group may be only a fragment of its pathway.

1. ATP synthase (four protons for one ATP) (periplasm), EC 3.6.3.14
   ADP [cytosol] + Phosphate [cytosol] + 4 H+ [periplasm] → ATP [cytosol] + 3 H+ [cytosol] + H2O [cytosol]

2. Formate dehydrogenase (quinone-8: 2 protons), EC 1.2.2.1
   Formate [cytosol] + 3 H+ [cytosol] + Ubiquinone-8 [cytosol] → CO2 [cytosol] + Ubiquinol-8 [cytosol] + 2 H+ [extracellular space]
   Genes: WP_080552452.1

3. L-Lactate dehydrogenase (ubiquinone), EC 1.1.2.3
   L-Lactate + Ubiquinone-8 → Pyruvate + Ubiquinol-8  (cytosol)
   Genes: HXS61_RS06740 and HXS61_RS06745 and HXS61_RS06750

4. L-Lactate dehydrogenase (menaquinone), EC 1.1.2.3
   L-Lactate + Menaquinone 8 → Menaquinol 8 + Pyruvate  (cytosol)
   Genes: HXS61_RS06740 and HXS61_RS06745 and HXS61_RS06750

5. NADPH Quinone Reductase (Ubiquinone-8)
   H+ + NADPH + Ubiquinone-8 → NADP+ + Ubiquinol-8  (cytosol)
   Genes: WP_006564462.1 or WP_006564756.1 or WP_040499118.1

6. NADPH Quinone Reductase (Menaquinone-8)
   H+ + Menaquinone 8 + NADPH → Menaquinol 8 + NADP+  (cytosol)
   Genes: WP_006564462.1 or WP_006564756.1

7. NAD transhydrogenase, EC 1.6.1.3
   NAD+ + NADPH → NADH + NADP+  (cytosol)
   Genes: WP_006564275.1

8. Thioredoxin reductase (NADPH), EC 1.8.1.9
   H+ + NADPH + Oxidized thioredoxin → NADP+ + Reduced thioredoxin  (cytosol)
   Genes: WP_006563835.1 and trxA and trxB and WP_006564790.1

Subsystem: Oxidative Phosphorylation